# Fructose and mannose metabolism - Kaistella flava (ex Peng et al. 2021)
KEGG pathway kfa00051
Organism: Kaistella flava (ex Peng et al. 2021) (Prokaryotes > Bacteria > Bacteroidota > Kaistella)
Projected from a reference pathway through KEGG orthologs, so not all of it need apply to this organism.
Only part of this genome's gene assignments is listed here.
Class: Metabolism > Carbohydrate metabolism

GDP-Man biosynthesis, Fru-6P => GDP-Man (module M01000, complete in this genome)
1. D-Fructose 6-phosphate <=> D-Mannose 6-phosphate. D-Mannose 6-phosphate <=> D-Fructose 6-phosphate (R00772, EC 5.3.1.8). Catalysed by mannose-6-phosphate isomerase: Q73A0000_09385, Q73A0000_15060, Q73A0000_16545.
2. D-Mannose 6-phosphate <=> D-Mannose 1-phosphate (R01818, EC 5.4.2.8). Catalysed by phosphomannomutase: glmM (Q73A0000_12290).
3. D-Mannose 1-phosphate => GDP-mannose. GTP + D-Mannose 1-phosphate <=> Diphosphate + GDP-mannose (R00885, EC 2.7.7.13). Catalysed by mannose-1-phosphate guanylyltransferase: Q73A0000_12625.

GDP-L-Fuc biosynthesis, GDP-Man => GDP-L-Fuc (module M01016, complete in this genome)
1. GDP-mannose => GDP-4-dehydro-6-deoxy-D-mannose. GDP-mannose <=> GDP-4-dehydro-6-deoxy-D-mannose + H2O (R00888, EC 4.2.1.47). Catalysed by GDPmannose 4,6-dehydratase: gmd (Q73A0000_09380).
2. GDP-4-dehydro-6-deoxy-D-mannose => GDP-L-fucose. GDP-L-fucose + NADP+ <=> GDP-4-dehydro-6-deoxy-D-mannose + NADPH + H+ (R05692, EC 1.1.1.271). Catalysed by GDP-L-fucose synthase: Q73A0000_09375.

Further reactions
  D-Fructose 6-phosphate => D-Fructose 1,6-bisphosphate. ATP + D-Fructose 6-phosphate <=> ADP + D-Fructose 1,6-bisphosphate (R00756, EC 2.7.1.11). Catalysed by 6-phosphofructokinase 1: pfkA (Q73A0000_00425).
  D-Fructose 1,6-bisphosphate => D-Fructose 6-phosphate. D-Fructose 1,6-bisphosphate + H2O <=> D-Fructose 6-phosphate + Orthophosphate (R00762, EC 3.1.3.11). Catalysed by fructose-1,6-bisphosphatase I: Q73A0000_15785.
  D-Fructose 1,6-bisphosphate <=> D-Glyceraldehyde 3-phosphate. D-Fructose 1,6-bisphosphate <=> Glycerone phosphate + D-Glyceraldehyde 3-phosphate (R01068, EC 4.1.2.13). Catalysed by fructose-bisphosphate aldolase, class I: Q73A0000_16375; fructose-bisphosphate aldolase, class II: fbaA (Q73A0000_12910).
  D-Glyceraldehyde 3-phosphate <=> Glycerone phosphate (R01015, EC 5.3.1.1). Catalysed by triosephosphate isomerase (TIM): Q73A0000_02595.
  D-Fructose 1-phosphate <=> Glycerone phosphate + D-Glyceraldehyde (R02568, EC 4.1.2.13). Catalysed by fructose-bisphosphate aldolase, class I: Q73A0000_16375; fructose-bisphosphate aldolase, class II: fbaA.
  D-Allose 6-phosphate <=> D-Allulose 6-phosphate (R09030, EC 5.3.1.6). Catalysed by ribose 5-phosphate isomerase B: rpiB (Q73A0000_12425), Q73A0000_16440.

Modules complete in this genome
  GDP-L-Fuc biosynthesis, GDP-Man => GDP-L-Fuc (M01016)
  GDP-Man biosynthesis, Fru-6P => GDP-Man (M01000)
